# Protein export - Mesorhizobium mediterraneum
KEGG pathway mmei03060
Organism: Mesorhizobium mediterraneum (Prokaryotes > Bacteria > Alphaproteobacteria > Mesorhizobium)
The steps and any description are KEGG's general ones. This genome's genes are matched to them by orthology.
Class: Genetic Information Processing > Folding, sorting and degradation

## Genes
- secY (LRP31_22220): preprotein translocase subunit SecY [K03076]
- secE (LRP31_22395): preprotein translocase subunit SecE [K03073]
- secG (LRP31_20430): preprotein translocase subunit SecG [K03075]
- secDF (LRP31_02325): protein translocase subunit SecDF [K12257]
- secDF (LRP31_19035): protein translocase subunit SecDF [K12257]
- yajC (LRP31_19030): preprotein translocase subunit YajC [K03210]
- yidC (LRP31_02385): membrane protein insertase YidC [K03217]
- secA (LRP31_07970): preprotein translocase subunit SecA [K03070; EC 7.4.2.8]
- secB (LRP31_03845): protein-export chaperone SecB [K03071]
- ffh (LRP31_04200): signal recognition particle protein [K03106; EC 3.6.5.4]
- ffs (LRP31_00325): signal recognition particle sRNA small type [K01983]
- ftsY (LRP31_04420): signal recognition particle-docking protein FtsY [K03110]
- LRP31_18990: twin-arginine translocase TatA/TatE family subunit [K03116]
- tatB (LRP31_18995): Sec-independent protein translocase protein TatB [K03117]
- tatC (LRP31_19000): twin-arginine translocase subunit TatC [K03118]
- lepB (LRP31_26425): signal peptidase I [K03100; EC 3.4.21.89]
- lspA (LRP31_08745): signal peptidase II [K03101; EC 3.4.23.36]
